alpha-Linolenic acid metabolism - Candidatus Desulfobacillus denitrificans
KEGG pathway ddz00592
Organism: Candidatus Desulfobacillus denitrificans (Prokaryotes > Bacteria > Betaproteobacteria > Desulfobacillus)
Projected from a reference pathway through KEGG orthologs, so not all of it need apply to this organism.
Class: Metabolism > Lipid metabolism

Reactions
* 3-Oxo-OPC8-CoA => OPC6-CoA. OPC6-CoA + Acetyl-CoA <=> CoA + 3-Oxo-OPC8-CoA (R07891, EC 2.3.1.16). Catalysed by acetyl-CoA acyltransferase: DSYM_16380, DSYM_23740.
* 3-Oxo-OPC6-CoA => OPC4-CoA. OPC4-CoA + Acetyl-CoA <=> CoA + 3-Oxo-OPC6-CoA (R07895, EC 2.3.1.16). Catalysed by acetyl-CoA acyltransferase: DSYM_16380, DSYM_23740.
* 3-Oxo-OPC4-CoA => (+)-7-Isojasmonic acid CoA. (+)-7-Isojasmonic acid CoA + Acetyl-CoA <=> CoA + 3-Oxo-OPC4-CoA (R07899, EC 2.3.1.16). Catalysed by acetyl-CoA acyltransferase: DSYM_16380, DSYM_23740.
